TRNA-queuosine biosynthesis in Plesiomonas shigelloides 302-73

Class: tRNA modification. Proteins placed by automatic annotation (unreviewed entries).

Member: preQ1 synthase (EC 1.7.1.13). Genes: queF (PLESHI_14081, R8AN74)
  7-aminomethyl-7-carbaguanine + 2 NADP(+) = 7-cyano-7-carbaguanine + 2 NADPH + 3 H(+) [RHEA:13409]
Member: tRNA-guanosine(34) preQ1 transglycosylase (EC 2.4.2.29). Genes: tgt (PLESHI_04077, R8ATS5)
  7-aminomethyl-7-carbaguanine + guanosine(34) in tRNA = 7-aminomethyl-7-carbaguanosine(34) in tRNA + guanine [RHEA:24104]
Member: S-adenosylmethionine:tRNA ribosyltransferase-isomerase (EC 2.4.99.17). Genes: queA (PLESHI_04082, R8ATQ7)
  7-aminomethyl-7-carbaguanosine(34) in tRNA + S-adenosyl-L-methionine = epoxyqueuosine(34) in tRNA + adenine + L-methionine + 2 H(+) [RHEA:32155]
Member: epoxyqueuosine reductase (EC 1.17.99.6). Genes: queG (PLESHI_15949, R8AM24)
  epoxyqueuosine(34) in tRNA + AH2 = queuosine(34) in tRNA + A + H2O [RHEA:32159]
